A KEGG organism pathway
Organism: Sporosarcina trichiuri (Prokaryotes > Bacteria > Bacilli > Sporosarcina)
Derived from the reference map by orthology, which does not show that the pathway is active here.
Only part of this genome's gene assignments is listed here.

[Genes]
- secA (QWT68_08275): preprotein translocase subunit SecA [K03070; EC 7.4.2.8]
- secA2 (QWT68_08695): preprotein translocase subunit SecA [K03070; EC 7.4.2.8]
- secE (QWT68_13220): preprotein translocase subunit SecE [K03073]
- secG (QWT68_01680): preprotein translocase subunit SecG [K03075]
- secY (QWT68_13395): preprotein translocase subunit SecY [K03076]
- ffh (QWT68_07195): signal recognition particle subunit SRP54 [K03106; EC 3.6.5.4]
- ftsY (QWT68_07205): fused signal recognition particle receptor [K03110]
- tatC (QWT68_09725): sec-independent protein translocase protein TatC [K03118]
- tatC (QWT68_14320): sec-independent protein translocase protein TatC [K03118]
- tatC (QWT68_15180): sec-independent protein translocase protein TatC [K03118]
- yajC (QWT68_04235): preprotein translocase subunit YajC [K03210]
- yidC (QWT68_12110): YidC/Oxa1 family membrane protein insertase [K03217]
- yidC (QWT68_14080): YidC/Oxa1 family membrane protein insertase [K03217]
- secDF (QWT68_04255): SecD/SecF fusion protein [K12257]

This pathway is Bacterial secretion system - Sporosarcina trichiuri.
KEGG pathway strb03070
Class: Environmental Information Processing > Membrane transport
